RNA processing > pre-mRNA splicing > U2-type-intron-specific major spliceosome > U2 small nuclear ribonucleoprotein particle (snRNP) > splicing factor 3B complex
Triticum dicoccoides, MapMan bin assignment (PLAZA 5.0)

Identifier: 16.2.1.2.4
Parent bin: RNA processing > pre-mRNA splicing > U2-type-intron-specific major spliceosome > U2 small nuclear ribonucleoprotein particle (snRNP)
Child terms with annotated genes: RNA processing > pre-mRNA splicing > U2-type-intron-specific major spliceosome > U2 small nuclear ribonucleoprotein particle (snRNP) > splicing factor 3B complex > component SF3B1 (3); RNA processing > pre-mRNA splicing > U2-type-intron-specific major spliceosome > U2 small nuclear ribonucleoprotein particle (snRNP) > splicing factor 3B complex > component SF3B2 (3); RNA processing > pre-mRNA splicing > U2-type-intron-specific major spliceosome > U2 small nuclear ribonucleoprotein particle (snRNP) > splicing factor 3B complex > component SF3B3 (2); RNA processing > pre-mRNA splicing > U2-type-intron-specific major spliceosome > U2 small nuclear ribonucleoprotein particle (snRNP) > splicing factor 3B complex > component SF3B4 (2); RNA processing > pre-mRNA splicing > U2-type-intron-specific major spliceosome > U2 small nuclear ribonucleoprotein particle (snRNP) > splicing factor 3B complex > component SF3B5 (4); RNA processing > pre-mRNA splicing > U2-type-intron-specific major spliceosome > U2 small nuclear ribonucleoprotein particle (snRNP) > splicing factor 3B complex > component SF3B6 (2)

RNA processing > pre-mRNA splicing > U2-type-intron-specific major spliceosome > U2 small nuclear ribonucleoprotein particle (snRNP) > splicing factor 3B complex > component SF3B1 (3):
- TRIDC5BG002670
- LOC119323531 (splicing factor 3B subunit 1-like)
- LOC119315223 (splicing factor 3B subunit 1-like)

RNA processing > pre-mRNA splicing > U2-type-intron-specific major spliceosome > U2 small nuclear ribonucleoprotein particle (snRNP) > splicing factor 3B complex > component SF3B2 (3):
- TRIDC6AG060120
- TRIDC6BG073500
- TRIDC7AG078070

RNA processing > pre-mRNA splicing > U2-type-intron-specific major spliceosome > U2 small nuclear ribonucleoprotein particle (snRNP) > splicing factor 3B complex > component SF3B3 (2):
LOC119315124 LOC119322400

RNA processing > pre-mRNA splicing > U2-type-intron-specific major spliceosome > U2 small nuclear ribonucleoprotein particle (snRNP) > splicing factor 3B complex > component SF3B4 (2):
LOC119268050, LOC119332341

RNA processing > pre-mRNA splicing > U2-type-intron-specific major spliceosome > U2 small nuclear ribonucleoprotein particle (snRNP) > splicing factor 3B complex > component SF3B5 (4):
- LOC119287647 (uncharacterized protein At4g14342)
- TRIDC2BG020260
- LOC119289805 (uncharacterized protein At4g14342-like)
- LOC119349087 (uncharacterized protein At4g14342)

RNA processing > pre-mRNA splicing > U2-type-intron-specific major spliceosome > U2 small nuclear ribonucleoprotein particle (snRNP) > splicing factor 3B complex > component SF3B6 (2):
TRIDC5AG066850, TRIDC5BG071880
